Phosphatidylglycerol biosynthesis in Mannheimia varigena USDA-ARS-USMARC-1296

Class: Phospholipid metabolism. Proteins placed by automatic annotation (unreviewed entries).

Sub-pathway: phosphatidylglycerol from CDP-diacylglycerol
Step 2 of 2: phosphatidylglycerophosphatase (EC 3.1.3.27). Genes: X808_6070 (W0QBB7)
  a 1,2-diacyl-sn-glycero-3-phospho-(1'-sn-glycero-3'-phosphate) + H2O = a 1,2-diacyl-sn-glycero-3-phospho-(1'-sn-glycerol) + phosphate [RHEA:33751]
